Organism: Acidibrevibacterium fodinaquatile G45-3, genome GCF_003352165.1 (Alphaproteobacteria); 5 of 9 orthologous groups of one pathway present.

- FolE, GTP cyclohydrolase I (COG0302; EC 3.5.4.16): DEF76_RS06680 (WP_162800517.1, 212 aa), DEF76_RS16670 (WP_114913252.1, 213 aa), DEF76_RS19055 (WP_114914094.1, 213 aa)
  GTP + H2O = 7,8-dihydroneopterin 3'-triphosphate + formate + H(+)
- FolB, Dihydroneopterin aldolase (COG1539; EC 4.1.2.25): DEF76_RS00405 (WP_114910631.1, 383 aa)
  7,8-dihydroneopterin = 6-hydroxymethyl-7,8-dihydropterin + glycolaldehyde
- FolK, 7,8-dihydro-6-hydroxymethylpterin-pyrophosphokinase (COG0801; EC 2.7.6.3): DEF76_RS13435 (WP_114912770.1, 183 aa)
  6-hydroxymethyl-7,8-dihydropterin + ATP = (7,8-dihydropterin-6-yl)methyl diphosphate + AMP + H(+)
- FolP, Dihydropteroate synthase (COG0294; EC 2.5.1.15): DEF76_RS00390 (WP_114910628.1, 467 aa), DEF76_RS01245 (WP_114910774.1, 344 aa)
  (7,8-dihydropterin-6-yl)methyl diphosphate + 4-aminobenzoate = 7,8-dihydropteroate + diphosphate
- FolC, Folylpolyglutamate synthase/Dihydrofolate synthase (COG0285; EC 6.3.2.12;EC 6.3.2.17): DEF76_RS09520 (WP_114912137.1, 442 aa)
  7,8-dihydropteroate + L-glutamate + ATP = 7,8-dihydrofolate + ADP + phosphate + H(+); (6S)-5,6,7,8-tetrahydrofolyl-(gamma-L-Glu)(n) + L-glutamate + ATP = (6S)-5,6,7,8-tetrahydrofolyl-(gamma-L-Glu)(n+1) + ADP + phosphate + H(+)
Not found in this genome: FolE2 (COG1469), NIF3 (COG0327), PhoA (COG1785), FolA (COG0262)

Pathway or system: Folate biosynthesis.
